MapMan bin: Coenzyme metabolism > thiamine pyrophosphate biosynthesis > hydroxymethylpyrimidine diphosphate biosynthesis
Species: Panicum hallii
Database: MapMan bin assignment (PLAZA 5.0)
Identifier: 7.2.1
Parent bin: Coenzyme metabolism > thiamine pyrophosphate biosynthesis
Child terms with annotated genes: Coenzyme metabolism > thiamine pyrophosphate biosynthesis > hydroxymethylpyrimidine diphosphate biosynthesis > hydroxymethylpyrimidine phosphate synthase (ThiC) (1); Coenzyme metabolism > thiamine pyrophosphate biosynthesis > hydroxymethylpyrimidine diphosphate biosynthesis > bifunctional hydroxymethylpyrimidine kinase and thiamine-phosphate diphosphorylase (Th1) (1); Coenzyme metabolism > thiamine pyrophosphate biosynthesis > hydroxymethylpyrimidine diphosphate biosynthesis > thiamine monophosphate phosphatase (Th2) (1)

Coenzyme metabolism > thiamine pyrophosphate biosynthesis > hydroxymethylpyrimidine diphosphate biosynthesis > hydroxymethylpyrimidine phosphate synthase (ThiC) (1):
Pahal.9G135400

Coenzyme metabolism > thiamine pyrophosphate biosynthesis > hydroxymethylpyrimidine diphosphate biosynthesis > bifunctional hydroxymethylpyrimidine kinase and thiamine-phosphate diphosphorylase (Th1) (1):
Pahal.3G054100

Coenzyme metabolism > thiamine pyrophosphate biosynthesis > hydroxymethylpyrimidine diphosphate biosynthesis > thiamine monophosphate phosphatase (Th2) (1):
Pahal.6G308600
